2-deoxy-D-ribose 1-phosphate degradation in Micrococcus flavus

Class: Carbohydrate degradation. Proteins placed by automatic annotation (unreviewed entries).

Sub-pathway: D-glyceraldehyde 3-phosphate and acetaldehyde from 2-deoxy-alpha-D-ribose 1-phosphate
Step 2 of 2: deoxyribose-phosphate aldolase (EC 4.1.2.4). Genes: deoC (BJ976_001616, A0A4Y8X2W6)
  2-deoxy-D-ribose 5-phosphate = D-glyceraldehyde 3-phosphate + acetaldehyde [RHEA:12821]
